# Phytohormone action > auxin > perception and signal transduction > transcriptional co-repressor (TPL/TPR)

Organism: Oryza alta
Source: MapMan bin assignment (PLAZA 5.0)

Genes assigned to this bin (6):
- GWHGAZTO001585
- GWHGAZTO023154
- GWHGAZTO040293
- GWHGAZTO046822
- GWHGAZTO054246
- GWHGAZTO093659

Identifier: 11.2.2.3
Parent bin: Phytohormone action > auxin > perception and signal transduction
